SRR22360831_bin.6 (ParkinsonLab/Chicken_microbiome): adenine and adenosine salvage II
Organism: Candidatus Gallimonas intestinigallinarum
4 reactions and 1 gene.

- PRPP + Adenine → H+ + AMP + PPi in the cytosol. AMP:diphosphate phospho-D-ribosyltransferase (EC 2.4.2.8), encoded by k141_65969_8788_8252.
- PRPP + Guanine → H+ + PPi + GMP in the cytosol. GMP:diphosphate 5-phospho-alpha-D-ribosyltransferase (EC 2.4.2.8), encoded by k141_65969_8788_8252.
- PRPP + 5-Amino-4-imidazolecarboxyamide → H+ + PPi + AICAR in the cytosol. 1-(5'-Phosphoribosyl)-5-amino-4-imidazolecarboxamide:pyrophosphate phosphoribosyltransferase (EC 2.4.2.7), no gene assigned.
- H+ + PPi + AICAR ⇌ PRPP + C04051 in the cytosol. adenine phosphoribosyltransferase (EC 2.4.2.7), no gene assigned.